# PH01001652G0230 targets

Organism: Phyllostachys heterocycla
Source: PlantRegMap
Method: promoter scan with the factor's binding motif, no further support

Genes with the motif in their promoter (444):
PH01000056G1520, PH01001887G0100, PH01000229G1040, PH01000618G0520, PH01002375G0200, PH01000585G0470, PH01005664G0010, PH01001466G0120, PH01003801G0100, PH01000106G0920, PH01001021G0570, PH01000435G0670, PH01000629G0150, PH01001401G0120, PH01000187G0610, PH01001031G0310, PH01000741G0210, PH01016536G0020, PH01003980G0100, PH01000005G1580, PH01031999G0010, PH01000547G0230, PH01000767G0710, PH01000009G0300, PH01000022G0780,
PH01000517G0590, PH01002115G0090, PH01005223G0070, PH01003011G0210, PH01000044G0140, PH01008266G0010, PH01000169G0880, PH01000810G0430, PH01028464G0010, PH01000525G0780, PH01001514G0130, PH01002390G0020, PH01002405G0230, PH01000271G1010, PH01000105G0720, PH01000140G1290, PH01007027G0030, PH01001271G0230, PH01001144G0090, PH01000113G0020, PH01000064G0020, PH01000228G1280, PH01000552G0660, PH01000356G1120, PH01002879G0160,
PH01000005G1220, PH01004045G0160, PH01009422G0010, PH01002143G0260, PH01000487G0740, PH01006039G0080, PH01001166G0570, PH01001671G0130, PH01001879G0110, PH01000211G0140, PH01000459G0930, PH01001538G0190, PH01000192G0370, PH01005412G0060, PH01000005G1230, PH01001121G0130, PH01000408G0920, PH01001336G0290, PH01000494G0590, PH01002980G0210, PH01001092G0280, PH01002723G0020, PH01000015G2600, PH01002435G0250, PH01000036G0080,
PH01000134G0410, PH01000195G1090, PH01000067G1510, PH01002705G0090, PH01000658G0140, PH01000388G0640, PH01000585G0750, PH01000268G0700, PH01002674G0050, PH01000160G1200, PH01002922G0170, PH01004366G0020, PH01000425G0550, PH01000092G0470, PH01000106G1460, PH01006955G0010, PH01000679G0310, PH01001064G0110, PH01000242G0340, PH01000395G0680, PH01000020G2300, PH01000116G0770, PH01001152G0430, PH01001636G0400, PH01000935G0190,
PH01002913G0170, PH01000115G0630, PH01000127G0920, PH01002039G0060, PH01000272G0790, PH01000096G0170, PH01000028G1450, PH01000585G0110, PH01000774G0100, PH01000109G1530, PH01002078G0190, PH01000312G0210, PH01000165G0400, PH01000046G1730, PH01000168G0920, PH01000218G1010, PH01004364G0140, PH01000600G0580, PH01000887G0500, PH01000122G0620, PH01001117G0090, PH01000292G0370, PH01000001G2130, PH01000569G0580, PH01000476G0060,
PH01001650G0070, PH01000044G0420, PH01000283G0710, PH01001094G0480, PH01000081G0810, PH01003516G0050, PH01000349G0130, PH01001678G0350, PH01000073G0040, PH01000974G0340, PH01000130G1160, PH01001229G0610, PH01000922G0150, PH01001082G0140, PH01000045G1480, PH01002699G0110, PH01000469G0270, PH01001738G0130, PH01001748G0130, PH01004100G0070, PH01003710G0040, PH01002597G0200, PH01000440G1000, PH01000049G1070, PH01002460G0040,
PH01001983G0300, PH01000354G0450, PH01000828G0480, PH01000795G0710, PH01001996G0260, PH01000421G0440, PH01001166G0340, PH01001217G0220, PH01001658G0410, PH01001872G0320, PH01000553G0200, PH01002405G0160, PH01002082G0100, PH01004739G0040, PH01002437G0330, PH01002292G0370, PH01000549G0420, PH01000014G0560, PH01002838G0260, PH01000718G0820, PH01007228G0020, PH01000296G0390, PH01000067G0320, PH01001461G0500, PH01000026G0900,
PH01000374G0100, PH01000081G0800, PH01000024G1380, PH01000903G0430, PH01000299G0480, PH01000329G0930, PH01000015G2210, PH01007809G0010, PH01004015G0140, PH01004652G0060, PH01001327G0090, PH01002506G0150, PH01000017G1220, PH01001007G0060, PH01000944G0490, PH01001371G0200, PH01000067G1500, PH01007057G0030, PH01000387G0650, PH01000271G0920, PH01000711G0310, PH01000027G1560, PH01002980G0030, PH01002790G0290, PH01000532G0970,
PH01000328G0370, PH01000067G1770, PH01000013G1310, PH01022497G0010, PH01000642G0120, PH01003267G0140, PH01001940G0220, PH01002312G0120, PH01001636G0330, PH01000500G0540, PH01000030G0890, PH01003405G0160, PH01001375G0040, PH01000165G0980, PH01000714G0610, PH01000866G0400, PH01001268G0240, PH01000506G0450, PH01000969G0330, PH01000462G0040, PH01000050G0740, PH01000256G0780, PH01001498G0140, PH01002016G0280, PH01000140G1040,
PH01000005G0580, PH01001141G0100, PH01003100G0090, PH01003505G0210, PH01000179G0860, PH01000515G0560, PH01004181G0170, PH01004889G0040, PH01000146G0640, PH01000149G0140, PH01000963G0230, PH01226593G0010, PH01001958G0300, PH01002183G0230, PH01000329G0590, PH01000019G2460, PH01001312G0100, PH01001361G0010, PH01004247G0080, PH01000320G0510, PH01000784G0580, PH01000014G0210, PH01002896G0110, PH01000010G3180, PH01000104G0480,
PH01002207G0160, PH01000498G0680, PH01001658G0300, PH01000667G0600, PH01000654G0050, PH01000234G0310, PH01000181G0670, PH01001461G0020, PH01002144G0270, PH01004638G0050, PH01000016G1050, PH01000536G0060, PH01000113G0010, PH01003062G0200, PH01000239G1240, PH01007612G0010, PH01000631G0590, PH01004881G0020, PH01004245G0020, PH01001579G0460, PH01000003G0470, PH01000971G0260, PH01000318G0690, PH01000056G0870, PH01000228G0820,
PH01009738G0010, PH01003478G0160, PH01000129G1010, PH01000630G0590, PH01000606G0060, PH01002293G0110, PH01000511G0390, PH01000529G0140, PH01004397G0030, PH01000142G0490, PH01002316G0200, PH01001881G0280, PH01000515G0140, PH01004392G0080, PH01002567G0120, PH01000003G2480, PH01000064G0990, PH01000134G1480, PH01003128G0100, PH01000842G0670, PH01000016G0530, PH01007078G0010, PH01000200G0300, PH01000140G0020, PH01006703G0020,
PH01001873G0320, PH01000012G1020, PH01011294G0010, PH01001981G0140, PH01000127G1210, PH01004101G0040, PH01000564G0800, PH01000018G0660, PH01002498G0210, PH01000026G0720, PH01000307G1030, PH01001302G0450, PH01000340G0580, PH01001614G0280, PH01000036G1930, PH01000597G0340, PH01003477G0030, PH01000483G0460, PH01001651G0380, PH01000173G0630, PH01000461G0780, PH01001470G0380, PH01000076G2100, PH01002698G0220, PH01000410G0760,
PH01001203G0550, PH01002067G0130, PH01000531G0900, PH01002169G0400, PH01000364G1110, PH01001907G0340, PH01003162G0190, PH01007883G0010, PH01003318G0240, PH01000169G1160, PH01000274G0680, PH01000495G0210, PH01001806G0350, PH01000791G0600, PH01003601G0120, PH01002996G0240, PH01000250G0800, PH01001458G0010, PH01004336G0130, PH01000992G0100, PH01000953G0730, PH01000291G0950, PH01000066G0230, PH01002317G0040, PH01001523G0070,
PH01001173G0100, PH01002850G0010, PH01001660G0090, PH01000594G0190, PH01001241G0050, PH01001059G0370, PH01000381G0910, PH01000020G1300, PH01000457G0200, PH01000513G0530, PH01000926G0330, PH01000430G1060, PH01005966G0040, PH01006275G0030, PH01000280G0290, PH01001362G0300, PH01001159G0320, PH01000803G0110, PH01001963G0290, PH01000024G2550, PH01001642G0270, PH01002540G0050, PH01000616G0260, PH01000631G0540, PH01001658G0270,
PH01001813G0270, PH01000234G0890, PH01005755G0080, PH01000533G0950, PH01000645G0210, PH01001350G0040, PH01000321G1030, PH01003475G0030, PH01003890G0130, PH01001285G0460, PH01000365G0260, PH01003571G0050, PH01000906G0150, PH01000581G0350, PH01000468G0130, PH01264224G0010, PH01002506G0290, PH01000030G0050, PH01001910G0380, PH01002166G0360, PH01005854G0050, PH01001490G0200, PH01000254G1020, PH01000405G0510, PH01000260G0940,
PH01000058G0460, PH01004857G0110, PH01000345G0370, PH01000539G0390, PH01000102G1260, PH01002474G0210, PH01004998G0090, PH01000009G1330, PH01000966G0170, PH01001168G0540, PH01006816G0020, PH01001490G0240, PH01002302G0070, PH01000002G4340, PH01003750G0150, PH01002641G0230, PH01003377G0130, PH01000687G0720, PH01000079G0990, PH01000039G0450, PH01000161G0070, PH01001051G0580, PH01000222G1060, PH01000626G0040, PH01000005G0140,
PH01001037G0390, PH01000274G0410, PH01002204G0260, PH01000291G0940, PH01005071G0020, PH01000005G0150, PH01002562G0200, PH01002622G0210, PH01001098G0490, PH01000490G0980, PH01000394G0700, PH01003701G0010, PH01000086G0770, PH01000009G0350, PH01001620G0420, PH01000519G0840, PH01000367G0470, PH01002973G0120, PH01001514G0250
